Fatty acid beta-oxidation in Aeromonas dhakensis

Class: Lipid metabolism. Proteins placed by automatic annotation (unreviewed entries).

Member: enoyl-CoA hydratase (EC 4.2.1.17); 3-hydroxyacyl-CoA dehydrogenase (EC 1.1.1.35); 3-hydroxybutyryl-CoA epimerase (EC 5.1.2.3); Delta(3)-Delta(2)-enoyl-CoA isomerase (EC 5.3.3.8). Genes: fadB (HMPREF1171_03647, K1K3K6)
  a (3S)-3-hydroxyacyl-CoA = a (2E)-enoyl-CoA + H2O [RHEA:16105]
  a (3S)-3-hydroxyacyl-CoA + NAD(+) = a 3-oxoacyl-CoA + NADH + H(+) [RHEA:22432]
  a 4-saturated-(3S)-3-hydroxyacyl-CoA = a (3E)-enoyl-CoA + H2O [RHEA:20724]
  (3S)-3-hydroxybutanoyl-CoA = (3R)-3-hydroxybutanoyl-CoA [RHEA:21760]
  a (3E)-enoyl-CoA = a 4-saturated (2E)-enoyl-CoA [RHEA:45228]
  a (3Z)-enoyl-CoA = a 4-saturated (2E)-enoyl-CoA [RHEA:45900]
Member: long-chain-acyl-CoA dehydrogenase (EC 1.3.8.8); medium-chain acyl-CoA dehydrogenase (EC 1.3.8.7). Genes: HMPREF1171_00437 (K1JCB9), HMPREF1171_00655 (K1JS33)
  a long-chain 2,3-saturated fatty acyl-CoA + oxidized [electron-transfer flavoprotein] + H(+) = a long-chain (2E)-enoyl-CoA + reduced [electron-transfer flavoprotein] [RHEA:17721]
  a medium-chain 2,3-saturated fatty acyl-CoA + oxidized [electron-transfer flavoprotein] + H(+) = a medium-chain (2E)-enoyl-CoA + reduced [electron-transfer flavoprotein] [RHEA:14477]
Member: acetyl-CoA C-acyltransferase (EC 2.3.1.16). Genes: fadA (HMPREF1171_03646, K1JIN4), fadI (HMPREF1171_01365, K1JQD9)
  an acyl-CoA + acetyl-CoA = a 3-oxoacyl-CoA + CoA [RHEA:21564]
Member: 3-hydroxyacyl-CoA dehydrogenase (EC 1.1.1.35). Genes: HMPREF1171_01364 (K1JLU7)
  a (3S)-3-hydroxyacyl-CoA + NAD(+) = a 3-oxoacyl-CoA + NADH + H(+) [RHEA:22432]
Other members. Genes: HMPREF1171_01473 (K1K9C2)
